Heme biosynthesis in Eubacterium eligens ATCC 27750

Genome GCF_000146185.1 (Clostridia); 9 of 14 orthologous groups present.

- GlnS, Glutamyl-tRNA synthetase (COG0008; EC 6.1.1.17): EUBELI_RS02430 (WP_012738752.1, 558 aa), EUBELI_RS11980 (WP_012740630.1, 552 aa)
- HemA, Glutamyl-tRNA reductase (COG0373; EC 1.2.1.70): EUBELI_RS03580 (WP_012738991.1, 405 aa)
- HemL, Glutamate-1-semialdehyde aminotransferase (COG0001; EC 5.4.3.8): EUBELI_RS03575 (WP_012738990.1, 424 aa)
- HemB, Delta-aminolevulinic acid dehydratase (porphobilinogen synthase) (COG0113; EC 4.2.1.24): EUBELI_RS03570 (WP_041688522.1, 321 aa)
- HemC, Porphobilinogen deaminase (COG0181; EC 2.5.1.61): EUBELI_RS03585 (WP_012738992.1, 295 aa), EUBELI_RS06640 (WP_012739601.1, 287 aa)
- HemD, Uroporphyrinogen-III synthase (COG1587; EC 4.2.1.75): EUBELI_RS03590 (WP_012738993.1, 276 aa)
- HemN, Coproporphyrinogen III oxidase, SAM-dependent (COG0635; EC 1.3.98.3): EUBELI_RS03540 (WP_041688012.1, 384 aa), EUBELI_RS12610 (WP_012740758.1, 471 aa)
- FldA, Protoporphyrinogen IX dehydrogenase (menaquionone) (COG0716; EC 1.3.5.3): EUBELI_RS02760 (WP_012738820.1, 140 aa), EUBELI_RS05730 (WP_012739417.1, 157 aa), EUBELI_RS10880 (WP_012740390.1, 149 aa), EUBELI_RS13305 (WP_012740909.1, 147 aa)
- CysG2, Siroheme synthase (precorrin-2 oxidase/ferrochelatase domain) (COG1648; EC 1.3.1.76): EUBELI_RS02185 (WP_012738705.1, 458 aa)
Not found in this genome: HemE (COG0407), HemF (COG0408), HemY (COG1232), HemJ (COG1981), HemH (COG0276)
